RNA processing > RNA surveillance > exosome complex > associated co-factor activities > SUPERKILLER (SKI) regulation complex > component SKI8/VIP3
Musa acuminata, MapMan bin assignment (PLAZA 5.0)

Identifier: 16.4.1.2.6.3
Parent bin: RNA processing > RNA surveillance > exosome complex > associated co-factor activities > SUPERKILLER (SKI) regulation complex

Genes assigned to this bin (1):
- Ma02_g03740
